Glycolysis / Gluconeogenesis in Methylocapsa acidiphila B2
Subsystem of EMBL GEMs Methylocapsa acidiphila B2, a genome-scale metabolic model of Methylocapsa acidiphila B2. It holds 15 reactions and 16 genes.
The model file names no subsystems; reactions are grouped by the subsystem or pathway that their identifiers have in BiGG, VMH, KEGG or MetaCyc, so a group may be only a fragment of its pathway.

reaction | equation | compartment | EC | gene rule | PMID
ALCD2y: Alcohol dehydrogenase (ethanol, NADP) | Ethanol + Nicotinamide adenine dinucleotide phosphate <=> Acetaldehyde + H+ + Nicotinamide adenine dinucleotide phosphate - reduced | cytosol | 1.1.1.1, 1.1.1.184, 1.1.1.2 | WP_026607910.1 | -
ENO: Enolase | D-Glycerate 2-phosphate <=> H2O + Phosphoenolpyruvate | cytosol | 4.2.1.11 | WP_026606300.1 | -
PYK: Pyruvate kinase | ADP + H+ + Phosphoenolpyruvate => ATP + Pyruvate | cytosol | 2.7.1.40 | WP_026606004.1 or WP_026607981.1 | -
G6PI3: Glucose 6 phosphate isomerase | Beta D glucose 6 phosphate <=> D-Fructose 6-phosphate | cytosol | 5.3.1.9 | WP_026607868.1 | -
PFK_ppi: Phosphofructokinase (ppi-dependent | D-Fructose 6-phosphate + Diphosphate => D-Fructose 1,6-bisphosphate + H+ + Phosphate | cytosol | 2.7.1.90 | - | -
FBA: Fructose-bisphosphate aldolase | D-Fructose 1,6-bisphosphate <=> Dihydroxyacetone phosphate + Glyceraldehyde 3-phosphate | cytosol | 4.1.2.13 | WP_026605799.1 | -
TPI: Triose-phosphate isomerase | Dihydroxyacetone phosphate <=> Glyceraldehyde 3-phosphate | cytosol | 5.3.1.1 | WP_026606289.1 or WP_036255497.1 | -
GAPD: Glyceraldehyde-3-phosphate dehydrogenase | Glyceraldehyde 3-phosphate + Nicotinamide adenine dinucleotide + Phosphate <=> 3-Phospho-D-glyceroyl phosphate + H+ + Nicotinamide adenine dinucleotide - reduced | cytosol | 1.2.1.59 | WP_026607202.1 | -
PGK: Phosphoglycerate kinase | 3-Phospho-D-glycerate + ATP <=> 3-Phospho-D-glyceroyl phosphate + ADP | cytosol | 2.7.2.3 | WP_036255497.1 | -
FBP: Fructose-bisphosphatase | D-Fructose 1,6-bisphosphate + H2O => D-Fructose 6-phosphate + Phosphate | cytosol | 3.1.3.11 | WP_026605803.1 | -
PGI: Glucose-6-phosphate isomerase | D-Glucose 6-phosphate <=> D-Fructose 6-phosphate | cytosol | 5.3.1.9 | WP_026607868.1 | -
GCCc: Glycine-cleavage complex | Nicotinamide adenine dinucleotide + Dihydrolipolprotein => H+ + Nicotinamide adenine dinucleotide - reduced + Lipoylprotein | cytosol | 1.8.1.4 | WP_026607539.1 or WP_026608123.1 | -
HEX1: Hexokinase (D-glucose:ATP) | ATP + D-Glucose => ADP + D-Glucose 6-phosphate + H+ | cytosol | 2.7.1.2 | WP_026605736.1 | -
PEPCK_re: PEPCK re | GTP + Oxaloacetate => CO2 + GDP + Phosphoenolpyruvate | cytosol | 4.1.1.32 | WP_026608576.1 | -
PGM: Phosphoglycerate mutase | D-Glycerate 2-phosphate <=> 3-Phospho-D-glycerate | cytosol | 5.4.2.12 | WP_026605868.1 or WP_084143554.1 | -